Organism: Secale cereale
Source: MapMan bin assignment (PLAZA 5.0)

Uridine/cytidine kinase (3):
GWHGASIY019086, GWHGASIY020045, GWHGASIY027057

Uracil phosphoribosyltransferase (1):
GWHGASIY003680

MapMan bin: Nucleotide metabolism > pyrimidines > salvage pathway
Identifier: 6.2.2
Parent bin: Nucleotide metabolism > pyrimidines
Child terms with annotated genes: Nucleotide metabolism > pyrimidines > salvage pathway > uridine/cytidine kinase (UCK) (3); Nucleotide metabolism > pyrimidines > salvage pathway > uracil phosphoribosyltransferase (UPP) (1)
